One subsystem of Path2Models BMID000000140399, a genome-scale metabolic model of Toxoplasma gondii ME49: 4 reactions and 3 genes.
The model assigns no subsystems; reactions are grouped by the KEGG pathway of their KEGG reaction, so a group may be only a fragment of its pathway. Arrows are two-way because the pipeline did not curate directions.

reaction | equation | compartment | EC | gene rule | PMID
Glutathione: 15-HPETE oxidoreductase | 15(S)-HPETE(1-) + 2 glutathione <-> glutathione disulfide(2-) + H2O + 15(S)-HETE(1-) | intracellular | 1.11.1.9 | TPX1 | -
Glutathione: 5-HPETE oxidoreductase | 2 glutathione + 5(S)-HPTE <-> glutathione disulfide(2-) + H2O + 5-hydroxy-6E,8Z,11Z,14Z-icosatetraenoate | intracellular | 1.11.1.9 | TPX1 | -
(5Z,13E)-(15S)-9alpha,11alpha-epidioxy-15-hydroxyprosta-5,13- dienoate E-isomerase | prostaglandin H2(1-) <-> prostaglandin E2 | intracellular | 5.3.99.3 | TGME49_304660 | -
(5Z,13E)-(15S)-9alpha,11alpha,15-trihydroxyprosta-5,13-dienoate:NADP+ 9-oxidoreductase | H(+) + NADPH + prostaglandin E2 <-> prostaglandin F2alpha(1-) + NADP(+) | intracellular | 1.1.1.184, 1.1.1.189 | TGME49_290890 | -

Subsystem: Arachidonic acid metabolism